MapMan bin: RNA processing > RNA modification > pseudouridylation > tRNA pseudouridine synthase (Pus10)
Species: Coffea canephora
Database: MapMan bin assignment (PLAZA 5.0)
Identifier: 16.5.3.5
Parent bin: RNA processing > RNA modification > pseudouridylation

Genes assigned to this bin (1):
- Cc10_g00980
